MapMan bin: Lipid metabolism > lipid degradation > fatty acid degradation > glyoxylate cycle
Species: Oropetium thomaeum
Database: MapMan bin assignment (PLAZA 5.0)
Identifier: 5.7.3.6
Parent bin: Lipid metabolism > lipid degradation > fatty acid degradation
Child terms with annotated genes: Lipid metabolism > lipid degradation > fatty acid degradation > glyoxylate cycle > citrate synthase (1); Lipid metabolism > lipid degradation > fatty acid degradation > glyoxylate cycle > aconitase (3); Lipid metabolism > lipid degradation > fatty acid degradation > glyoxylate cycle > isocitrate lyase (1); Lipid metabolism > lipid degradation > fatty acid degradation > glyoxylate cycle > malate synthase (2); Lipid metabolism > lipid degradation > fatty acid degradation > glyoxylate cycle > peroxisomal NAD-dependent malate dehydrogenase (2); Lipid metabolism > lipid degradation > fatty acid degradation > glyoxylate cycle > acetate-malate shunt (2)

Lipid metabolism > lipid degradation > fatty acid degradation > glyoxylate cycle > citrate synthase (1):
Ot_Chr1_g18985

Lipid metabolism > lipid degradation > fatty acid degradation > glyoxylate cycle > aconitase (3):
Ot_Chr2_gn32412, Ot_Chr9_g14053, Ot_Chr4_g22676

Lipid metabolism > lipid degradation > fatty acid degradation > glyoxylate cycle > isocitrate lyase (1):
Ot_Chr7_g13515

Lipid metabolism > lipid degradation > fatty acid degradation > glyoxylate cycle > malate synthase (2):
Ot_Chr6_g11945, Ot_Un198_gn40747

Lipid metabolism > lipid degradation > fatty acid degradation > glyoxylate cycle > peroxisomal NAD-dependent malate dehydrogenase (2):
Ot_Chr10_g26109 Ot_Chr4_g07722

Lipid metabolism > lipid degradation > fatty acid degradation > glyoxylate cycle > acetate-malate shunt (2):
Ot_Chr4_g01088, Ot_Chr4_gn35050
